Organism: Chitinophaga skermanii. Proteins placed by automatic annotation (unreviewed entries).

Member: molybdopterin adenylyltransferase (EC 2.7.7.75). Genes: LX64_04882 (A0A327Q1U6)
  molybdopterin + ATP + H(+) = adenylyl-molybdopterin + diphosphate [RHEA:31331]
Member: molybdopterin molybdotransferase (EC 2.10.1.1). Genes: LX64_04887 (A0A327Q0J8)
  adenylyl-molybdopterin + molybdate = Mo-molybdopterin + AMP + H(+) [RHEA:35047]
Member: GTP 3',8-cyclase (EC 4.1.99.22). Genes: LX64_04888 (A0A327Q072)
  GTP + AH2 + S-adenosyl-L-methionine = (8S)-3',8-cyclo-7,8-dihydroguanosine 5'-triphosphate + 5'-deoxyadenosine + L-methionine + A + H(+) [RHEA:49576]

Pathway: molybdopterin biosynthesis (cofactor biosynthesis) in Chitinophaga skermanii.
